Linear furanocoumarin biosynthesis

Organism: Nymphaea colorata
Source: Plant Reactome R-NCO-1119353; GO: coumarin biosynthetic process (GO:0009805)

Inferred computationally, by protein orthology, from the curated rice pathway; names of forms and residue numbers follow that pathway's proteins.

Parent pathway: Secondary metabolism

Steps:

Step 1. umbelliferone+dimethylallyl-PP->demethylsuberosin+diphosphate
Reaction: umbelliferone + DMAPP => demethylsuberosin + PPi
Location: cytosol
Enzyme or catalyst: Prenyltransferase, prenyltransferase activity (EC 2.5.1)
Where:
  DMAPP = prenyl diphosphate
  Prenyltransferase = any of NC6G0252700, NC2G0286290, NC10G0164880

Members (3): NC10G0164880, NC2G0286290, NC6G0252700